# Protein homeostasis > ubiquitin-proteasome system > ubiquitin-fold protein deconjugation > SUMO deconjugation > protease (FUG)

Organism: Arabidopsis thaliana
Source: MapMan bin assignment (MapMan store resource 532)

Genes assigned to this bin (1):
- AT3G48480 (Cysteine proteinases superfamily protein)

Identifier: 19.2.3.2.4
Parent bin: Protein homeostasis > ubiquitin-proteasome system > ubiquitin-fold protein deconjugation > SUMO deconjugation
